IAA biosynthesis VI (via indole-3-acetamide)

Organism: Oryza rufipogon
Source: Plant Reactome R-ORU-1119388; GO: obsolete indoleacetic acid biosynthetic process via tryptophan (GO:0009848)

Inferred computationally, by protein orthology, from the curated rice pathway; names of forms and residue numbers follow that pathway's proteins.

Part of: Hormone signaling, transport, and metabolism

Steps:

Step 1: indole acetamide hydrolase/amidase
Inputs: indole-3-acetamide + H2O
Outputs: IAA + NH3
Takes place in: cytosol
Catalysed by: ORUFI04G00990, amidase activity (EC 3.5.1.4)
Where:
  IAA = indole-3-acetic acid

Members (1): ORUFI04G00990